Glycerol degradation via glycerol kinase pathway in Panicum hallii var. hallii

Class: Polyol metabolism. Proteins placed by automatic annotation (unreviewed entries).

Sub-pathway: sn-glycerol 3-phosphate from glycerol
Step 1 of 1: glycerol kinase (EC 2.7.1.30). Genes: GQ55_7G307000 (A0A2T7D0R3)
  glycerol + ATP = sn-glycerol 3-phosphate + ADP + H(+) [RHEA:21644]
